Organism: Caminicella sporogenes DSM 14501. Proteins placed by automatic annotation (unreviewed entries).

Sub-pathway: L-valine from pyruvate
Step 1 of 4: acetolactate synthase (EC 2.2.1.6). Genes: SAMN02745883_01506 (A0A1M6QHK9)
  2 pyruvate + H(+) = (2S)-2-acetolactate + CO2 [RHEA:25249]
Step 2 of 4: ketol-acid reductoisomerase (NADP(+)) (EC 1.1.1.86); ketol-acid reductoisomerase [NAD(P)(+)] (EC 1.1.1.383). Genes: ilvC (SAMN02745883_01505, A0A1M6QHI0)
  (2R)-2,3-dihydroxy-3-methylbutanoate + NADP(+) = (2S)-2-acetolactate + NADPH + H(+) [RHEA:22068]
  (2R,3R)-2,3-dihydroxy-3-methylpentanoate + NADP(+) = (S)-2-ethyl-2-hydroxy-3-oxobutanoate + NADPH + H(+) [RHEA:13493]
Step 3 of 4: dihydroxy-acid dehydratase (EC 4.2.1.9). Genes: ilvD (SAMN02745883_02329, A0A1M6TFU4)
  (2R,3R)-2,3-dihydroxy-3-methylpentanoate = (S)-3-methyl-2-oxopentanoate + H2O [RHEA:27694]
  (2R)-2,3-dihydroxy-3-methylbutanoate = 3-methyl-2-oxobutanoate + H2O [RHEA:24809]
Step 4 of 4: branched-chain-amino-acid transaminase (EC 2.6.1.42). Genes: ilvE (SAMN02745883_01507, A0A1M6QI28)
  L-valine + 2-oxoglutarate = 3-methyl-2-oxobutanoate + L-glutamate [RHEA:24813]
  L-isoleucine + 2-oxoglutarate = (S)-3-methyl-2-oxopentanoate + L-glutamate [RHEA:24801]
  L-leucine + 2-oxoglutarate = 4-methyl-2-oxopentanoate + L-glutamate [RHEA:18321]

Pathway: L-valine biosynthesis (amino-acid biosynthesis) in Caminicella sporogenes DSM 14501.
